# Lysine degradation - Erwinia rhapontici
KEGG pathway erp00310
Organism: Erwinia rhapontici (Prokaryotes > Bacteria > Enterobacteria > Erwinia)
Derived from the reference map by orthology, which does not show that the pathway is active here.
Class: Metabolism > Amino acid metabolism

Reactions:
* 5-Aminopentanoate <=> 5-Oxopentanoate. 5-Aminopentanoate + 2-Oxoglutarate <=> 5-Oxopentanoate + L-Glutamate (R02274, EC 2.6.1.48). Catalysed by 4-aminobutyrate aminotransferase / (S)-3-amino-2-methylpropionate transaminase / 5-aminovalerate transaminase: gabT (LJN55_09585).
* 5-Oxopentanoate <=> Glutarate. 5-Oxopentanoate + NAD+ + H2O <=> Glutarate + NADH + H+ (R02401, EC 1.2.1.20). Catalysed by succinate-semialdehyde dehydrogenase / glutarate-semialdehyde dehydrogenase: LJN55_07815.
* Crotonoyl-CoA => (S)-3-Hydroxybutanoyl-CoA. (S)-3-Hydroxybutanoyl-CoA <=> Crotonoyl-CoA + H2O (R03026, EC 4.2.1.17). Catalysed by 3-hydroxyacyl-CoA dehydrogenase / enoyl-CoA hydratase / 3-hydroxybutyryl-CoA epimerase: fadJ (LJN55_16410); 3-hydroxyacyl-CoA dehydrogenase / enoyl-CoA hydratase / 3-hydroxybutyryl-CoA epimerase / enoyl-CoA isomerase: fadB (LJN55_21850).
* (S)-3-Hydroxybutanoyl-CoA <=> Acetoacetyl-CoA. (S)-3-Hydroxybutanoyl-CoA + NAD+ <=> Acetoacetyl-CoA + NADH + H+ (R01975, EC 1.1.1.35). Catalysed by 3-hydroxyacyl-CoA dehydrogenase / enoyl-CoA hydratase / 3-hydroxybutyryl-CoA epimerase: fadJ; 3-hydroxyacyl-CoA dehydrogenase / enoyl-CoA hydratase / 3-hydroxybutyryl-CoA epimerase / enoyl-CoA isomerase: fadB.
* Acetoacetyl-CoA => Acetyl-CoA. 2 Acetyl-CoA <=> CoA + Acetoacetyl-CoA (R00238, EC 2.3.1.9). Catalysed by acetyl-CoA C-acetyltransferase: LJN55_19165.
* [Dihydrolipoyllysine-residue succinyltransferase] S-glutaryldihydrolipoyllysine => Glutaryl-CoA. Glutaryl-CoA + Enzyme N6-(dihydrolipoyl)lysine <=> CoA + [Dihydrolipoyllysine-residue succinyltransferase] S-glutaryldihydrolipoyllysine (R02571, EC 2.3.1.61). Catalysed by 2-oxoglutarate dehydrogenase E2 component (dihydrolipoamide succinyltransferase): odhB (LJN55_06400).
* Enzyme N6-(dihydrolipoyl)lysine => Enzyme N6-(lipoyl)lysine. Enzyme N6-(dihydrolipoyl)lysine + NAD+ <=> Enzyme N6-(lipoyl)lysine + NADH + H+ (R07618, EC 1.8.1.4). Catalysed by dihydrolipoyl dehydrogenase: lpdA (LJN55_19205).
* 4-Trimethylammoniobutanal => 4-Trimethylammoniobutanoate. 4-Trimethylammoniobutanal + NAD+ + H2O <=> 4-Trimethylammoniobutanoate + NADH + H+ (R03283, EC 1.2.1.3). Catalysed by aldehyde dehydrogenase (NAD+): LJN55_09530.
